TRNA-queuosine biosynthesis in Hyphomonas atlantica

Class: tRNA modification. Proteins placed by automatic annotation (unreviewed entries).

Member: preQ1 synthase (EC 1.7.1.13). Genes: queF (HY36_15450, A0A059E571)
  7-aminomethyl-7-carbaguanine + 2 NADP(+) = 7-cyano-7-carbaguanine + 2 NADPH + 3 H(+) [RHEA:13409]
Member: tRNA-guanosine(34) preQ1 transglycosylase (EC 2.4.2.29). Genes: tgt (HY36_05715, A0A059E0M2)
  7-aminomethyl-7-carbaguanine + guanosine(34) in tRNA = 7-aminomethyl-7-carbaguanosine(34) in tRNA + guanine [RHEA:24104]
Member: S-adenosylmethionine:tRNA ribosyltransferase-isomerase (EC 2.4.99.17). Genes: queA (HY36_06300, A0A059DZD2)
  7-aminomethyl-7-carbaguanosine(34) in tRNA + S-adenosyl-L-methionine = epoxyqueuosine(34) in tRNA + adenine + L-methionine + 2 H(+) [RHEA:32155]
Member: epoxyqueuosine reductase (EC 1.17.99.6). Genes: queG (HY36_01350, A0A059EBS5)
  epoxyqueuosine(34) in tRNA + AH2 = queuosine(34) in tRNA + A + H2O [RHEA:32159]
